Organism: Vreelandella subglaciescola. Proteins placed by automatic annotation (unreviewed entries).

Member: carnitine 3-dehydrogenase (EC 1.1.1.108). Genes: SAMN05878437_0700 (A0A1M7F7A0), SAMN05878437_1716 (A0A1M7GTF3)
  carnitine + NAD(+) = 3-dehydrocarnitine + NADH + H(+) [RHEA:19265]

Pathway: carnitine metabolism (amine and polyamine metabolism) in Vreelandella subglaciescola.
